# Protein processing in endoplasmic reticulum - Tsukamurella pulmonis
KEGG pathway tpul04141
Organism: Tsukamurella pulmonis (Prokaryotes > Bacteria > Actinomycetota > Tsukamurella)
Projected from a reference pathway through KEGG orthologs, so not all of it need apply to this organism.
Class: Genetic Information Processing > Folding, sorting and degradation

The endoplasmic reticulum (ER) is a subcellular organelle where proteins are folded with the help of lumenal chaperones. Newly synthesized peptides enter the ER via the sec61 pore and are glycosylated. Correctly folded proteins are packaged into transport vesicles that shuttle them to the Golgi complex. Misfolded proteins are retained within the ER lumen in complex with molecular chaperones. Proteins that are terminally misfolded bind to BiP and are directed toward degradation through the proteasome in a process called ER-associated degradation (ERAD). Accumulation of misfolded proteins in the ER causes ER stress and activates a signaling pathway called the unfolded protein response (UPR). In certain severe situations, however, the protective mechanisms activated by the UPR are not sufficient to restore normal ER function and cells die by apoptosis.

Genes:
htpG (TPB0596_40390): chaperone protein HtpG [K04079]
TPB0596_32820: hypothetical protein [K13993]
